Bladder cancer - Cebus imitator (Panamanian white-faced capuchin)
KEGG pathway cimi05219
Organism: Cebus imitator (Panamanian white-faced capuchin) (Eukaryotes > Animals > Mammals > Primates)
Genes are placed on KEGG's reference pathway by orthology. The organism may not use every step.
Class: Human Diseases > Cancer: specific types

Interactions and regulation (reference wiring, genes placed by orthology):
  Key: -> activation, -| inhibition, => induced expression, =| repressed expression, --- binding, -+- dissociation, ..> indirect effect, -/- lost interaction, ... state change.
  HRAS -> BRAF/RAF1/ARAF
  BRAF/RAF1/ARAF -> MAP2K2/108282680 [MAP2K1] (phosphorylation)
  MAP2K2/108282680 [MAP2K1] -> MAPK1/MAPK3 (phosphorylation)
  MAPK1/MAPK3 -> RPS6KA5 (phosphorylation)
  FGFR3 ..> HRAS group (HRAS, KRAS, NRAS, 108289201 [NRAS])
  HRAS group -> BRAF/RAF1/ARAF
  RASSF1 -/- HRAS group
  DAPK3/DAPK2/DAPK1 -/- MAPK1/MAPK3
  CDKN2A -/- MDM2
  MDM2 -| TP53
  CDKN1A -/- the complex of CDK4/108304334 [CDK4]/108313247 [CDK4] + CCND1
  the complex of CDK4/108304334 [CDK4]/108313247 [CDK4] + CCND1 phosphorylates RB1
  CDKN2A -/- the complex of CDK4/108304334 [CDK4]/108313247 [CDK4] + CCND1
  E2F1/E2F2/E2F3 -+- RB1
  EGF -> ERBB2; EGFR

Genes:
  TYMP (108286834): thymidine phosphorylase isoform X1 [K00758; EC 2.4.2.4]
  MMP1 (108315434): interstitial collagenase [K01388; EC 3.4.24.7]
  MMP2 (108305432): 72 kDa type IV collagenase isoform X1 [K01398; EC 3.4.24.24]
  MMP9 (108313047): matrix metalloproteinase-9 [K01403; EC 3.4.24.35]
  108304334: LOW QUALITY PROTEIN: cyclin-dependent kinase 4-like [K02089; EC 2.7.11.22]
  CDK4 (108309741): cyclin-dependent kinase 4 [K02089; EC 2.7.11.22]
  108313247: cyclin-dependent kinase 4-like [K02089; EC 2.7.11.22]
  HRAS (108288791): GTPase HRas isoform X1 [K02833]
  EGF (108290027): pro-epidermal growth factor isoform X1 [K04357]
  EGFR (108294535): epidermal growth factor receptor isoform X1 [K04361; EC 2.7.10.1]
  BRAF (108283419): serine/threonine-protein kinase B-raf isoform X1 [K04365; EC 2.7.11.1]
  RAF1 (108284634): RAF proto-oncogene serine/threonine-protein kinase isoform X1 [K04366; EC 2.7.11.1]
  108282680: dual specificity mitogen-activated protein kinase kinase 1-like [K04368; EC 2.7.12.2]
  MAP2K2 (108288453): dual specificity mitogen-activated protein kinase kinase 2 [K04369; EC 2.7.12.2]
  MAPK1 (108296197): mitogen-activated protein kinase 1 [K04371; EC 2.7.11.24]
  MAPK3 (108296669): mitogen-activated protein kinase 3 [K04371; EC 2.7.11.24]
  MYC (108283896): myc proto-oncogene protein [K04377]
  RPS6KA5 (108316813): ribosomal protein S6 kinase alpha-5 isoform X1 [K04445; EC 2.7.11.1]
  TP53 (108306559): cellular tumor antigen p53 isoform X1 [K04451]
  CCND1 (108294139): G1/S-specific cyclin-D1 [K04503]
  ERBB2 (108281617): receptor tyrosine-protein kinase erbB-2 isoform X1 [K05083; EC 2.7.10.1]
  FGFR3 (108311571): fibroblast growth factor receptor 3 isoform X1 [K05094; EC 2.7.10.1]
  VEGFA (108317142): vascular endothelial growth factor A isoform X1 [K05448]
  CDH1 (108311694): cadherin-1 [K05689]
  SRC (108291826): proto-oncogene tyrosine-protein kinase Src isoform X1 [K05704; EC 2.7.10.2]
  RB1 (108309540): retinoblastoma-associated protein isoform X1 [K06618]
  E2F3 (108314944): transcription factor E2F3 isoform X3 [K06620]
  CDKN2A (108316279): cyclin-dependent kinase inhibitor 2A isoform X2 [K06621]
  CDKN1A (108299987): cyclin-dependent kinase inhibitor 1 [K06625]
  MDM2 (108300229): E3 ubiquitin-protein ligase Mdm2 isoform X1 [K06643; EC 2.3.2.27]
  KRAS (108300272): GTPase KRas isoform X2 [K07827]
  108289201: GTPase NRas-like [K07828]
  NRAS (108301162): GTPase NRas isoform X2 [K07828]
  HBEGF (108310085): proheparin-binding EGF-like growth factor [K08523]
  DAPK3 (108288457): death-associated protein kinase 3 [K08803; EC 2.7.11.1]
  DAPK2 (108288917): death-associated protein kinase 2 isoform X1 [K08803; EC 2.7.11.1]
  DAPK1 (108316991): death-associated protein kinase 1 [K08803; EC 2.7.11.1]
  ARAF (108295532): serine/threonine-protein kinase A-Raf isoform X1 [K08845; EC 2.7.11.1]
  E2F2 (108308638): transcription factor E2F2 [K09389]
  RASSF1 (108317355): Ras association domain-containing protein 1 [K09850]
  CXCL8 (108292201): interleukin-8 [K10030]
  THBS1 (108306127): thrombospondin-1 [K16857]
  E2F1 (108292968): transcription factor E2F1 [K17454]
  UPK3A (108304942): uroplakin-3a [K19520]
